AGORA2 Kingella oralis ATCC 51147: Respiration
Organism: Kingella oralis ATCC 51147
12 reactions and 7 genes.
Reactions are grouped by the subsystem they have in other AGORA2 strains.

1. ATP synthase (four protons for one ATP), periplasmatic (ATPS4pp)
   ADP [cytoplasm] + 4 H+ [periplasm] + phosphate [cytoplasm] => ATP [cytoplasm] + H2O [cytoplasm] + 3 H+ [cytoplasm]

2. cytochrome-c oxidase (2 protons) (CYO1b), EC 1.9.3.1
   2 Ferrocytochrome C + 2 H+ + 0.5 O2 => 2 Ferricytochrome c + H2O  (cytoplasm)
   Genes: g.2656.peg.1059 or g.2656.peg.1472 or g.2656.peg.1879

3. formate dehydrogenase (quinone-8: 2 protons), periplasmatic (FDH2pp)
   Formate [cytoplasm] + 3 H+ [cytoplasm] + Ubiquinone-8 [cytoplasm] => CO2 [cytoplasm] + 2 H+ [periplasm] + Ubiquinol-8 [cytoplasm]

4. Fe2 NAD oxidoreductase (FE2DH)
   2 Fe2+ + H+ + NAD+ <=> 2 Fe3+ + NADH  (cytoplasm)
   Genes: g.2656.peg.1233

5. flavin reductase (NAD) (FLVRx), EC 1.5.1.36, 1.5.1.41
   H+ + NADH + Riboflavin => NAD+ + Reduced riboflavin  (cytoplasm)
   Genes: g.2656.peg.2548

6. ferredoxin oxidoreductase (FRDOr), EC 1.18.1.2
   Reduced ferredoxin + NADP+ <=> Oxidized ferredoxin + H+ + NADPH  (cytoplasm)
   Genes: g.2656.peg.969 or g.2656.peg.730

7. NADH dehydrogenase (ubiquinone-8 & 3.5 protons), periplasmatic (NADH6pp)
   4.5 H+ [cytoplasm] + NADH [cytoplasm] + Ubiquinone-8 [cytoplasm] => 3.5 H+ [periplasm] + NAD+ [cytoplasm] + Ubiquinol-8 [cytoplasm]

8. NADH dehydrogenase (demethylmenaquinone-8 & 2.8 protons), periplasmatic (NADH8pp)
   2-Demethylmenaquinone 8 [cytoplasm] + 3.8 H+ [cytoplasm] + NADH [cytoplasm] => 2-Demethylmenaquinol 8 [cytoplasm] + 2.8 H+ [periplasm] + NAD+ [cytoplasm]

9. NO-forming nitrite reductase, copper containing (Ubiquinol), periplasmatic (NO2rDuqpp)
   2 H+ [periplasm] + 2 Nitrite [periplasm] + Ubiquinol-8 [cytoplasm] => 2 H2O [periplasm] + 2 Nitric oxide [periplasm] + Ubiquinone-8 [cytoplasm]

10. Cytochrome oxidase, proton pump (Menaquinol), periplasmatic (CYOmqpp)
   4 H+ [cytoplasm] + Menaquinol 8 [cytoplasm] + 0.5 O2 [cytoplasm] => H2O [cytoplasm] + 4 H+ [periplasm] + Menaquinone 8 [cytoplasm]

11. NADH dehydrogenase (menaquinone-8 & 2 protons), periplasmatic (NADH7pp)
   3 H+ [cytoplasm] + Menaquinone 8 [cytoplasm] + NADH [cytoplasm] => 2 H+ [periplasm] + Menaquinol 8 [cytoplasm] + NAD+ [cytoplasm]

12. NO-forming nitrite reductase, copper containing (Menaquinol), periplasmatic (NO2rDmqpp)
   2 H+ [periplasm] + Menaquinol 8 [cytoplasm] + 2 Nitrite [periplasm] => 2 H2O [periplasm] + Menaquinone 8 [cytoplasm] + 2 Nitric oxide [periplasm]